Organism: Manihot esculenta
Source: MapMan bin assignment (MapMan store resource 540)

Genes assigned to this bin (1):
- atpI (ATP synthase CF0 A subunit)

MapMan bin: Photosynthesis > photophosphorylation > ATP synthase complex > membrane CF0 subcomplex > subunit a
Identifier: 1.1.9.1.1
Parent bin: Photosynthesis > photophosphorylation > ATP synthase complex > membrane CF0 subcomplex
